Pathway: Bacterial secretion system - Deinococcus sp. AJ005
KEGG pathway dein03070
Organism: Deinococcus sp. AJ005 (Prokaryotes > Bacteria > Deinococcota > Deinococcus)
Projected from a reference pathway through KEGG orthologs, so not all of it need apply to this organism.
Class: Environmental Information Processing > Membrane transport

Genes
DAAJ005_01165: TolC family protein [K12340]
secD (DAAJ005_07925): protein translocase subunit SecD [K12257]
secE (DAAJ005_16095): preprotein translocase subunit SecE [K03073]
secG (DAAJ005_09425): preprotein translocase subunit SecG [K03075]
secY (DAAJ005_10870): preprotein translocase subunit SecY [K03076]
yidC (DAAJ005_02500): membrane protein insertase YidC [K03217]
secA (DAAJ005_06430): preprotein translocase subunit SecA [K03070; EC 7.4.2.8]
ftsY (DAAJ005_13815): signal recognition particle-docking protein FtsY [K03110]
ffh (DAAJ005_10160): signal recognition particle protein [K03106; EC 3.6.5.4]
DAAJ005_05745: twin-arginine translocase TatA/TatE family subunit [K03116]
DAAJ005_06380: twin-arginine translocase TatA/TatE family subunit [K03116]
DAAJ005_16315: twin-arginine translocase TatA/TatE family subunit [K03116]
tatC (DAAJ005_06375): twin-arginine translocase subunit TatC [K03118]
DAAJ005_00385: type IV secretory system conjugative DNA transfer family protein [K03205; EC 7.4.2.8]
DAAJ005_18730: TraM recognition domain-containing protein [K03205; EC 7.4.2.8]
